Organism: Utricularia gibba
Source: MapMan bin assignment (PLAZA 5.0)

Genes assigned to this bin (4):
unitig_8.g3923, unitig_32.g10896, unitig_52.g17202, unitig_699.g19789

MapMan bin: Vesicle trafficking > post-Golgi trafficking > target membrane fusion > membrane fusion complexes > Qa-type SNARE components > SYP2-group component
Identifier: 22.3.5.1.1.2
Parent bin: Vesicle trafficking > post-Golgi trafficking > target membrane fusion > membrane fusion complexes > Qa-type SNARE components
